EMBL GEMs Legionella maceachernii ATCC 35300: Oxidative Phosphorylation
Organism: Legionella maceachernii ATCC 35300
20 reactions and 27 genes.
The model file names no subsystems; reactions are grouped by the subsystem or pathway that their identifiers have in BiGG, VMH, KEGG or MetaCyc, so a group may be only a fragment of its pathway.

1. Cytochrome oxidase bd (ubiquinol-8: 2 protons) (CYTBD)
   2 H+ [cytosol] + 0.5 O2 [cytosol] + Ubiquinol-8 [cytosol] => H2O [cytosol] + Ubiquinone-8 [cytosol] + 2 H+ [extracellular space]
   Genes: WP_058453378.1 and WP_058453379.1

2. Cytochrome oxidase bd (ubiquinol-8: 2 protons) (periplasm) (CYTBDpp)
   2 H+ [cytosol] + 0.5 O2 [cytosol] + Ubiquinol-8 [cytosol] => H2O [cytosol] + Ubiquinone-8 [cytosol] + 2 H+ [periplasm]
   Genes: (WP_058451547.1 and WP_058451548.1) or (WP_058453378.1 and WP_058453379.1)

3. Glycerol-3-phosphate dehydrogenase (ubiquinone-8) (G3PD5)
   Glycerol 3-phosphate + Ubiquinone-8 => Dihydroxyacetone phosphate + Ubiquinol-8  (cytosol)
   Genes: WP_058451326.1

4. L-Lactate dehydrogenase (ubiquinone) (L_LACD2), EC 1.1.2.3
   L-Lactate + Ubiquinone-8 => Pyruvate + Ubiquinol-8  (cytosol)
   Genes: WP_078767460.1

5. Pyruvate oxidase (POX)
   H2O + Pyruvate + Ubiquinone-8 => Acetate + CO2 + Ubiquinol-8  (cytosol)
   Genes: WP_058453749.1

6. NADH dehydrogenase (ubiquinone-8 ) (NADH5)
   H+ + NADH + Ubiquinone-8 => NAD+ + Ubiquinol-8  (cytosol)
   Genes: WP_058453691.1

7. NADH dehydrogenase (demethylmenaquinone-8 & 0 protons) (NADH9)
   2-Demethylmenaquinone 8 + H+ + NADH => 2-Demethylmenaquinol 8 + NAD+  (cytosol)
   Genes: WP_058453691.1

8. NADPH Quinone Reductase (Ubiquinone-8) (NADPHQR2)
   H+ + NADPH + Ubiquinone-8 => NADP+ + Ubiquinol-8  (cytosol)
   Genes: WP_058450899.1

9. NAD transhydrogenase (NADTRHD), EC 1.6.1.3
   NAD+ + NADPH => NADH + NADP+  (cytosol)
   Genes: WP_058451710.1 and WP_058451712.1

10. QRr
   H+ + NADPH + Ubiquinone => NADP+ + Ubiquinol  (cytosol)
   Genes: WP_058451369.1

11. Succinate dehydrogenase (irreversible) (SUCDi)
   Ubiquinone-8 + Succinate => Fumarate + Ubiquinol-8  (cytosol)
   Genes: WP_058451892.1 and WP_058451893.1 and WP_058451959.1 and WP_078767408.1

12. NAD(P) transhydrogenase (THD2), EC 1.6.1.1
   NADH [cytosol] + NADP+ [cytosol] + 2 H+ [extracellular space] => 2 H+ [cytosol] + NAD+ [cytosol] + NADPH [cytosol]
   Genes: WP_058451710.1 and WP_058451712.1

13. NAD(P) transhydrogenase (periplasm) (THD2pp), EC 1.6.1.1
   NADH [cytosol] + NADP+ [cytosol] + 2 H+ [periplasm] => 2 H+ [cytosol] + NAD+ [cytosol] + NADPH [cytosol]
   Genes: WP_058451710.1 and WP_058451712.1

14. Thioredoxin reductase (NADPH) (TRDR), EC 1.8.1.9
   H+ + NADPH + Oxidized thioredoxin => NADP+ + Reduced thioredoxin  (cytosol)
   Genes: WP_058451327.1 or WP_058452473.1 or (WP_058451327.1 and WP_058452473.1) or (WP_058452473.1 and WP_058453666.1)

15. CYO1b
   0.5 O2 + 2 Ferrocytochrome c C42H53FeN8O6S2 => H2O + 2 Ferricytochrome c  (cytosol)
   Genes: WP_058451340.1 and WP_058451341.1 and WP_058451342.1 and WP_058451343.1

16. CYO1 KT (CYO1_KT)
   2 H+ [cytosol] + Ubiquinol-8 [cytosol] + 2 Ferricytochrome c [cytosol] => Ubiquinone-8 [cytosol] + 2 H+ [periplasm] + 2 Ferrocytochrome c C42H53FeN8O6S2 [cytosol]
   Genes: WP_058452651.1 and WP_058452652.1 and WP_058452777.1

17. Cytochrome oxidase bd (menaquinol-8: 2 protons) (periplasm) (CYTBD2pp)
   2 H+ [cytosol] + Menaquinol 8 [cytosol] + 0.5 O2 [cytosol] => H2O [cytosol] + Menaquinone 8 [cytosol] + 2 H+ [periplasm]
   Genes: WP_058453378.1 and WP_058453379.1

18. L-Lactate dehydrogenase (menaquinone) (L_LACD3), EC 1.1.2.3
   L-Lactate + Menaquinone 8 => Menaquinol 8 + Pyruvate  (cytosol)
   Genes: WP_078767460.1

19. NADH dehydrogenase (menaquinone-8 & 0 protons) (NADH10)
   H+ + Menaquinone 8 + NADH => Menaquinol 8 + NAD+  (cytosol)
   Genes: WP_058453614.1 or WP_058453691.1

20. NADPH Quinone Reductase (Menaquinone-8) (NADPHQR3)
   H+ + Menaquinone 8 + NADPH => Menaquinol 8 + NADP+  (cytosol)
   Genes: WP_058453614.1